Pathway: ECM-receptor interaction - Kryptolebias marmoratus (mangrove rivulus)
KEGG pathway kmr04512
Organism: Kryptolebias marmoratus (mangrove rivulus) (Eukaryotes > Animals > Fishes > other Teleostei)
Genes are placed on KEGG's reference pathway by orthology. The organism may not use every step.
Class: Environmental Information Processing > Signaling molecules and interaction

The extracellular matrix (ECM) consists of a complex mixture of structural and functional macromolecules and serves an important role in tissue and organ morphogenesis and in the maintenance of cell and tissue structure and function. Specific interactions between cells and the ECM are mediated by transmembrane molecules, mainly integrins and perhaps also proteoglycans, CD36, or other cell-surface-associated components. These interactions lead to a direct or indirect control of cellular activities such as adhesion, migration, differentiation, proliferation, and apoptosis. In addition, integrins function as mechanoreceptors and provide a force-transmitting physical link between the ECM and the cytoskeleton. Integrins are a family of glycosylated, heterodimeric transmembrane adhesion receptors that consist of noncovalently bound alpha- and beta-subunits.

Interactions and regulation (reference wiring, genes placed by orthology)
- col1a1a group (col1a1a, col1a2, col1a1b, col2a1b, col2a1a, col4a2, col4a1, col4a5, col4a6, col4a3, col4a4, col6a3, col6a4a, col6a2, col6a1, col9a3, col9a1b, col9a2, col9a1a, 108245525 [COL4A], 108245526 [COL4A], 108240778 [COL6A], 108243090 [COL9A], zgc:113232) activates the complex of itgb1a/108243855 [ITGB1] + itga1.
- lamc1 group (lamc1, lamb1b, lamb1a, lama2, lama1, lama5, lama4, lamb2l, lamb2, lamb4, lamc2, lamc3, 108239640 [LAMA3_5], 108240365 [LAMB3]) activates the complex of itgb1a/108243855 [ITGB1] + itga1.
- col1a1a group activates the complex of itga2.2 + itgb1a/108243855 [ITGB1].
- lamc1 group activates the complex of itga2.2 + itgb1a/108243855 [ITGB1].
- fn1a activates the complex of itga8 + itgb1a/108243855 [ITGB1].
- vtnb/vtna activates the complex of itga8 + itgb1a/108243855 [ITGB1].
- tnn group (tnn, tnr, tnxba, tncb, 108246379 [TN], 108250984 [TN]) activates the complex of itga8 + itgb1a/108243855 [ITGB1].
- The complex of npnta + frem2b group (frem2b, frem2a, frem1a, frem1b) + fras1 activates the complex of itga8 + itgb1a/108243855 [ITGB1].
- vtnb/vtna activates the complex of itgav + itgb3a/108248812 [ITGB3].
- fn1a activates the complex of itgav + itgb3a/108248812 [ITGB3].
- vwf activates the complex of itgav + itgb3a/108248812 [ITGB3].
- col1a1a group activates cd44b.
- cd44b is linked to Hyaluronic acid via Hyaluronic acid.
- fn1a activates cd44b.
- lamc1 group activates cd44b.
- col1a1a group activates sdc4.
- fn1a activates sdc4.
- chad activates the complex of itga2.2 + itgb1a/108243855 [ITGB1].
- lamc1 group activates the complex of itga3b/108251529 [ITGA3] + itgb1a/108243855 [ITGB1].
- reln activates the complex of itga3b/108251529 [ITGA3] + itgb1a/108243855 [ITGB1].
- thbs1b group (thbs1b, thbs4b, thbs2a, comp, thbs4a, thbs3a, 108236340 [THBS1], 108249000 [THBS2S]) activates the complex of itga3b/108251529 [ITGA3] + itgb1a/108243855 [ITGB1].
- col1a1a group activates the complex of itga3b/108251529 [ITGA3] + itgb1a/108243855 [ITGB1].
- tnn group activates the complex of itga9 + itgb1a/108243855 [ITGB1].
- col1a1a group activates the complex of itga9 + itgb1a/108243855 [ITGB1].
- lamc1 group activates the complex of itga9 + itgb1a/108243855 [ITGB1].
- tnn group activates the complex of itgav + itgb3a/108248812 [ITGB3].
- thbs1b group activates the complex of itgav + itgb3a/108248812 [ITGB3].
- vtnb/vtna activates itgb3a/108248812 [ITGB3].
- fn1a activates itgb3a/108248812 [ITGB3].
- vwf activates itgb3a/108248812 [ITGB3].
- thbs1b group activates itgb3a/108248812 [ITGB3].
- thbs1b group activates sdc4.
- tnn group activates sdc4.
- lamc1 group activates 108241093 [SV2]/108244756 [SV2].
- fn1a activates the complex of itga3b/108251529 [ITGA3] + itgb1a/108243855 [ITGB1].
- fn1a activates the complex of itga4 + itgb1a/108243855 [ITGB1].
- col1a1a group activates the complex of itga10 + itgb1a/108243855 [ITGB1].
- col1a1a group activates the complex of itga11a/itga11b + itgb1a/108243855 [ITGB1].
- fn1a activates the complex of itgav + itgb1a/108243855 [ITGB1].
- vtnb/vtna activates the complex of itgav + itgb5.
- fn1a activates the complex of itgb6 + itgav.
- thbs1b group activates cd36.
- vwf activates the complex of gp9 + gp1bb + 108228929 [GP1BA] + 108230610 [GP5].
- fn1a activates the complex of itga5/108246081 [ITGA5] + itgb1a/108243855 [ITGB1].
- lamc1 group activates the complex of itga6a/108239528 [ITGA6] + itgb1a/108243855 [ITGB1].
- vtnb/vtna activates the complex of itgav + itgb1a/108243855 [ITGB1].
- tnn group activates the complex of itgb6 + itgav.
- col1a1a group activates the complex of itgb8 + itgav.
- fn1a activates the complex of itgb8 + itgav.
- lamc1 group activates the complex of itgb8 + itgav.
- lamc1 group activates dag1/108235256 [DAG1].
- agrn activates dag1/108235256 [DAG1].
- hspg2 activates dag1/108235256 [DAG1].
- lamc1 group activates the complex of itga7 + itgb1a/108243855 [ITGB1].
- fn1a activates itga4.
- vtnb/vtna activates the complex of itgb8 + itgav.
- lamc1 group activates the complex of itgb4 + itga6a/108239528 [ITGA6].
- hmmr is linked to Hyaluronic acid via Hyaluronic acid.

Genes
- vwf (108230107): von Willebrand factor [K03900]
- thbs4b (108231080): thrombospondin-4-B [K04659]
- thbs2a (108234122): thrombospondin-2 isoform X1 [K04659]
- comp (108234395): cartilage oligomeric matrix protein isoform X2 [K04659]
- thbs4a (108234411): thrombospondin-4a [K04659]
- 108249000: thrombospondin-2 [K04659]
- thbs3a (108251417): thrombospondin-3a isoform X2 [K04659]
- lamc1 (108229222): laminin, gamma 1 [K05635]
- lamb1b (108233277): laminin, beta 1 [K05636]
- lamb1a (108241880): laminin, beta 1 [K05636]
- lama2 (108233446): laminin, alpha 1/2 [K05637]
- lama1 (108251448): laminin, alpha 1/2 [K05637]
- fn1a (108238549): fibronectin 1a [K05717]
- 108243855: integrin beta 1 [K05719]
- itgb1a (108245194): integrin beta 1 [K05719]
- col1a1a (108233705): collagen, type I, alpha 1a isoform X1 [K06236]
- col1a2 (108240667): collagen alpha-2(I) chain isoform X1 [K06236]
- col1a1b (108248231): collagen, type I, alpha 1b [K06236]
- col4a2 (108232443): collagen alpha-2(IV) chain isoform X1 [K06237]
- col4a1 (108232445): collagen alpha-1(IV) chain isoform X2 [K06237]
- 108245525: collagen alpha-4(IV) chain [K06237]
- 108245526: collagen alpha-5(IV) chain [K06237]
- col4a5 (108247736): collagen alpha-5(IV) chain [K06237]
- col4a6 (108249212): collagen alpha-6(IV) chain [K06237]
- col4a3 (108249250): collagen alpha-5(IV) chain isoform X1 [K06237]
- col4a4 (108251702): collagen alpha-4(IV) chain [K06237]
- col6a3 (108228245): collagen alpha-3(VI) chain isoform X1 [K06238]
- col6a4a (108228270): collagen alpha-6(VI) chain isoform X1 [K06238]
- col6a2 (108238628): collagen alpha-2(VI) chain isoform X1 [K06238]
- col6a1 (108238644): collagen alpha-1(VI) chain [K06238]
- 108240778: collagen alpha-2(VI) chain-like isoform X1 [K06238]
- 108239640: laminin, alpha 3/5 [K06240]
- lama5 (108248652): laminin, alpha 3/5 [K06240]
- lama4 (108249467): laminin, alpha 4 [K06241]
- lamb2l (108233120): laminin, beta 2 [K06243]
- lamb2 (108233124): laminin, beta 2 [K06243]
- 108240365: laminin, beta 3 [K06244]
- lamb4 (108241882): laminin, beta 4 [K06245]
- lamc2 (108249226): laminin, gamma 2 [K06246]
- lamc3 (108231090): laminin, gamma 3 [K06247]
- chad (108229483): chondroadherin [K06248]
- reln (108230060): reelin [K06249; EC 3.4.21.-]
- vtnb (108238902): vitronectin b [K06251]
- vtna (108246043): vitronectin a [K06251]
- tnn (108239580): tenascin-N [K06252]
- tnr (108239657): tenascin-R isoform X1 [K06252]
- tnxba (108241908): tenascin [K06252]
- 108246379: tenascin isoform X1 [K06252]
- tncb (108247258): tenascin isoform X1 [K06252]
- 108250984: tenascin isoform X1 [K06252]
- agrn (108233080): agrin [K06254]
- hspg2 (108237624): basement membrane-specific heparan sulfate proteoglycan core protein [K06255]
- cd44b (108239912): CD44 antigen isoform X1 [K06256]
- 108241093: synaptic vesicle glycoprotein 2A [K06258]
- 108244756: synaptic vesicle glycoprotein 2C [K06258]
- cd36 (108233190): CD36 antigen [K06259]
- 108230610: platelet glycoprotein V [K06260]
- 108228929: platelet glycoprotein Ib alpha chain [K06261]
- gp1bb (108233699): platelet glycoprotein Ib beta chain [K06262]
- gp9 (108232140): platelet glycoprotein IX [K06263]
- dag1 (108229015): dystroglycan 1 [K06265]
- 108235256: dystroglycan 1 [K06265]
- hmmr (108237937): hyaluronan mediated motility receptor isoform X1 [K06267]
- itga1 (108231081): integrin alpha 1 [K06480]
- itga2.2 (108233632): integrin alpha 2 [K06481]
- itga3b (108237256): integrin alpha 3 [K06482]
- 108251529: integrin alpha 3 [K06482]
- itga4 (108232366): integrin alpha 4 [K06483]
- itga5 (108237631): integrin alpha 5 [K06484]
- 108246081: integrin alpha 5 [K06484]
- 108239528: integrin alpha 6 [K06485]
- itga6a (108240809): integrin alpha 6 [K06485]
- itgav (108247800): integrin alpha V [K06487]
- itgb3a (108243758): integrin beta 3 [K06493]
- 108248812: integrin beta 3 [K06493]
- itgb4 (108235885): integrin beta 4 [K06525]
- itga7 (108231634): integrin alpha 7 [K06583]
- itga8 (108242017): integrin alpha 8 [K06584]
- itga9 (108233995): integrin alpha 9 [K06585]
- itga10 (108241153): integrin alpha 10 [K06586]
- itga11a (108234750): integrin alpha 11 [K06587]
- itga11b (108249299): integrin alpha 11 [K06587]
- itgb5 (108238851): integrin beta 5 [K06588]
- itgb6 (108228229): integrin beta 6 [K06589]
- itgb8 (108238900): integrin beta 8 [K06591]
- npnta (108230079): nephronectin [K06824]
- col9a3 (108232130): collagen type IX alpha [K08131]
- col9a1b (108233955): collagen type IX alpha [K08131]
- col9a2 (108242212): collagen type IX alpha [K08131]
- 108243090: collagen type IX alpha [K08131]
- zgc:113232 (108243213): collagen type IX alpha [K08131]
- col9a1a (108245310): collagen type IX alpha [K08131]
- sdc4 (108229501): syndecan 4 [K16338]
- thbs1b (108233501): thrombospondin-1 [K16857]
- 108236340: thrombospondin-1 [K16857]
- col2a1b (108231621): collagen, type II, alpha 1b isoform X1 [K19719]
- col2a1a (108232082): collagen, type II, alpha 1a isoform X1 [K19719]
- fras1 (108244530): extracelluar matrix protein FRAS1 [K23379]
- frem2b (108235959): FRAS1-related extracelluar matrix protein 1/2 [K23380]
- frem2a (108237041): FRAS1-related extracelluar matrix protein 1/2 [K23380]
- frem1a (108244276): FRAS1-related extracelluar matrix protein 1/2 [K23380]
- frem1b (108245563): FRAS1-related extracelluar matrix protein 1/2 [K23380]
